L-leucine biosynthesis in Hafnia paralvei

Class: Amino-acid biosynthesis. Proteins placed by automatic annotation (unreviewed entries).

Sub-pathway: L-leucine from 3-methyl-2-oxobutanoate
Step 1 of 4: 2-isopropylmalate synthase (EC 2.3.3.13). Genes: leuA (CJD50_10505, A0A2A2MDP5)
  3-methyl-2-oxobutanoate + acetyl-CoA + H2O = (2S)-2-isopropylmalate + CoA + H(+) [RHEA:21524]
Step 2 of 4: 3-isopropylmalate dehydratase (EC 4.2.1.33). Genes: leuC (CJD50_10515, A0A2A2MDJ3), leuD (CJD50_10520, A0A2A2ME98)
  (2R,3S)-3-isopropylmalate = (2S)-2-isopropylmalate [RHEA:32287]
Step 3 of 4: 3-isopropylmalate dehydrogenase (EC 1.1.1.85). Genes: leuB (CJD50_10510, A0A2A2MDY2)
  (2R,3S)-3-isopropylmalate + NAD(+) = 4-methyl-2-oxopentanoate + CO2 + NADH [RHEA:32271]
Step 4 of 4: branched-chain-amino-acid transaminase (EC 2.6.1.42). Genes: ilvE (CJD50_18770, A0A2A2M7Y3)
  L-valine + 2-oxoglutarate = 3-methyl-2-oxobutanoate + L-glutamate [RHEA:24813]
  L-leucine + 2-oxoglutarate = 4-methyl-2-oxopentanoate + L-glutamate [RHEA:18321]
  L-isoleucine + 2-oxoglutarate = (S)-3-methyl-2-oxopentanoate + L-glutamate [RHEA:24801]
